XMP biosynthesis via de novo pathway in Hymenobacter chitinivorans DSM 11115

Class: Purine metabolism. Proteins placed by automatic annotation (unreviewed entries).

Sub-pathway: XMP from IMP
Step 1 of 1: IMP dehydrogenase (EC 1.1.1.205). Genes: guaB (CLV45_3128, A0A2M9BA11)
  IMP + NAD(+) + H2O = XMP + NADH + H(+) [RHEA:11708]
